Clusters of the STRING functional association network
Organism: Prunus persica
Each line gives the genes, then the name.

PRUPE_5G229900, PRUPE_4G123900, PRUPE_1G489200, PRUPE_7G043800, PRUPE_5G069700, PRUPE_4G258900, PRUPE_2G156200, PRUPE_2G152800, PRUPE_2G276800, PRUPE_1G382600 -> Integral component of peroxisomal membrane, and Protein import into peroxisome membrane
PRUPE_5G229900, PRUPE_4G123900, PRUPE_5G069700, PRUPE_2G152800, PRUPE_1G382600 -> Protein import into peroxisome membrane, and Long-chain fatty acid transporter activity
PRUPE_6G350900, PRUPE_6G036900, PRUPE_5G174100, PRUPE_4G062000, PRUPE_1G405700 -> Protein import into peroxisome matrix
PRUPE_8G049000, PRUPE_8G220500, PRUPE_8G259000, PRUPE_7G178000, PRUPE_7G230400, PRUPE_7G214200, PRUPE_6G127100, PRUPE_6G219500, PRUPE_6G353500, PRUPE_5G052500, PRUPE_5G187400, PRUPE_4G030200, PRUPE_4G103400, PRUPE_4G149100, PRUPE_4G151200, PRUPE_3G070200, PRUPE_2G048300, PRUPE_2G208100, PRUPE_1G306400, PRUPE_1G308600, PRUPE_8G266900, PRUPE_8G061300, PRUPE_7G250300, PRUPE_7G203100, PRUPE_7G123000, PRUPE_7G215600, PRUPE_6G303200, PRUPE_8G060600, PRUPE_8G069800, PRUPE_8G144500, PRUPE_7G189300, PRUPE_6G109700, PRUPE_4G000700, PRUPE_4G210400, PRUPE_6G127200, PRUPE_4G102000, PRUPE_6G201600, PRUPE_5G039600, PRUPE_5G152500, PRUPE_4G274300, PRUPE_2G048600, PRUPE_4G035900, PRUPE_3G236100, PRUPE_4G186000, PRUPE_3G001500, PRUPE_3G053300, PRUPE_1G312000, PRUPE_1G550400, PRUPE_2G061300, PRUPE_1G350000, PRUPE_1G306500, PRUPE_1G321000, PRUPE_1G416300 -> Endosomal Sorting Complex Required For Transport (ESCRT), and Regulator of Vps4 activity in the MVB pathway
PRUPE_8G220500, PRUPE_8G259000, PRUPE_7G178000, PRUPE_7G230400, PRUPE_7G214200, PRUPE_6G127100, PRUPE_6G219500, PRUPE_5G052500, PRUPE_5G187400, PRUPE_4G030200, PRUPE_4G103400, PRUPE_4G151200, PRUPE_3G070200, PRUPE_2G048300, PRUPE_2G208100, PRUPE_1G306400, PRUPE_8G266900, PRUPE_8G061300, PRUPE_7G203100, PRUPE_7G123000, PRUPE_7G215600, PRUPE_8G069800, PRUPE_8G144500, PRUPE_7G189300, PRUPE_6G109700, PRUPE_4G210400, PRUPE_6G127200, PRUPE_4G102000, PRUPE_6G201600, PRUPE_5G039600, PRUPE_5G152500, PRUPE_4G274300, PRUPE_2G048600, PRUPE_4G035900, PRUPE_3G236100, PRUPE_4G186000, PRUPE_3G001500, PRUPE_3G053300, PRUPE_1G312000, PRUPE_1G550400, PRUPE_2G061300, PRUPE_1G306500, PRUPE_1G321000, PRUPE_1G416300 -> Endosomal Sorting Complex Required For Transport (ESCRT), and Regulator of Vps4 activity in the MVB pathway
PRUPE_8G220500, PRUPE_7G214200, PRUPE_6G127100, PRUPE_6G219500, PRUPE_5G052500, PRUPE_5G187400, PRUPE_4G030200, PRUPE_4G103400, PRUPE_4G151200, PRUPE_3G070200, PRUPE_2G048300, PRUPE_2G208100, PRUPE_1G306400, PRUPE_8G266900, PRUPE_7G203100, PRUPE_7G123000, PRUPE_7G215600, PRUPE_8G069800, PRUPE_8G144500, PRUPE_7G189300, PRUPE_6G109700, PRUPE_4G210400, PRUPE_6G127200, PRUPE_4G102000, PRUPE_6G201600, PRUPE_5G039600, PRUPE_4G274300, PRUPE_2G048600, PRUPE_4G035900, PRUPE_4G186000, PRUPE_3G001500, PRUPE_3G053300, PRUPE_1G312000, PRUPE_1G550400, PRUPE_2G061300, PRUPE_1G306500, PRUPE_1G321000, PRUPE_1G416300 -> Endosomal Sorting Complex Required For Transport (ESCRT), and Regulator of Vps4 activity in the MVB pathway
PRUPE_8G220500, PRUPE_6G127100, PRUPE_6G219500, PRUPE_5G052500, PRUPE_4G030200, PRUPE_4G103400, PRUPE_4G151200, PRUPE_2G048300, PRUPE_2G208100, PRUPE_1G306400, PRUPE_8G266900, PRUPE_7G203100, PRUPE_7G123000, PRUPE_7G215600, PRUPE_8G069800, PRUPE_8G144500, PRUPE_7G189300, PRUPE_6G109700, PRUPE_4G210400, PRUPE_6G127200, PRUPE_4G102000, PRUPE_6G201600, PRUPE_5G039600, PRUPE_4G274300, PRUPE_2G048600, PRUPE_4G035900, PRUPE_3G001500, PRUPE_3G053300, PRUPE_1G550400, PRUPE_2G061300, PRUPE_1G306500, PRUPE_1G321000, PRUPE_1G416300 -> Endosomal Sorting Complex Required For Transport (ESCRT)
PRUPE_8G220500, PRUPE_6G127100, PRUPE_6G219500, PRUPE_5G052500, PRUPE_4G030200, PRUPE_4G103400, PRUPE_4G151200, PRUPE_2G048300, PRUPE_2G208100, PRUPE_8G266900, PRUPE_7G203100, PRUPE_7G123000, PRUPE_7G215600, PRUPE_8G144500, PRUPE_7G189300, PRUPE_6G109700, PRUPE_4G210400, PRUPE_6G127200, PRUPE_4G102000, PRUPE_5G039600, PRUPE_4G274300, PRUPE_2G048600, PRUPE_4G035900, PRUPE_3G001500, PRUPE_3G053300, PRUPE_1G550400, PRUPE_2G061300, PRUPE_1G416300 -> Endosomal Sorting Complex Required For Transport (ESCRT)
PRUPE_8G220500, PRUPE_5G052500, PRUPE_4G103400, PRUPE_4G151200, PRUPE_2G048300, PRUPE_2G208100, PRUPE_8G266900, PRUPE_7G203100, PRUPE_7G123000, PRUPE_7G215600, PRUPE_7G189300, PRUPE_6G109700, PRUPE_4G210400, PRUPE_6G127200, PRUPE_5G039600, PRUPE_4G274300, PRUPE_2G048600, PRUPE_4G035900, PRUPE_3G001500, PRUPE_3G053300, PRUPE_1G550400, PRUPE_2G061300, PRUPE_1G416300 -> Endosomal Sorting Complex Required For Transport (ESCRT)
PRUPE_8G220500, PRUPE_5G052500, PRUPE_4G103400, PRUPE_2G048300, PRUPE_2G208100, PRUPE_7G203100, PRUPE_7G123000, PRUPE_7G215600, PRUPE_6G109700, PRUPE_4G210400, PRUPE_4G274300, PRUPE_2G048600, PRUPE_4G035900, PRUPE_3G001500, PRUPE_2G061300, PRUPE_1G416300 -> ESCRT complex
PRUPE_8G220500, PRUPE_5G052500, PRUPE_4G103400, PRUPE_2G208100, PRUPE_7G203100, PRUPE_7G215600, PRUPE_6G109700, PRUPE_4G274300, PRUPE_3G001500, PRUPE_1G416300 -> Snf7
PRUPE_2G208100, PRUPE_7G215600, PRUPE_4G274300, PRUPE_3G001500, PRUPE_1G416300 -> ESCRT III complex
PRUPE_2G048300, PRUPE_7G123000, PRUPE_4G210400, PRUPE_2G048600, PRUPE_4G035900, PRUPE_2G061300 -> ESCRT assembly domain, and Snf8/Vps36 family
PRUPE_8G266900, PRUPE_6G127200, PRUPE_5G039600, PRUPE_3G053300, PRUPE_1G550400 -> Multivesicular body membrane, and LSD1-like
PRUPE_8G049000, PRUPE_4G149100, PRUPE_7G250300, PRUPE_6G303200, PRUPE_4G000700 -> Mixed, incl. Phosphate ion homeostasis, and Pectinacetylesterase
PRUPE_8G096000, PRUPE_8G095900, PRUPE_8G268200, PRUPE_8G268100, PRUPE_7G073500, PRUPE_6G028400, PRUPE_6G102600, PRUPE_4G043200, PRUPE_3G148000, PRUPE_2G031200, PRUPE_2G206200, PRUPE_2G313000, PRUPE_1G038500, PRUPE_1G124200, PRUPE_1G414000, PRUPE_1G390900, eh3, PRUPE_8G138600, PRUPE_8G169200, PRUPE_7G155500, PRUPE_7G084700, PRUPE_7G234900, PRUPE_6G006900, PRUPE_8G250300, PRUPE_7G127000, PRUPE_6G225400, PRUPE_8G220600, PRUPE_6G145800, PRUPE_6G350400, PRUPE_5G172000, PRUPE_5G243300, PRUPE_6G048800, PRUPE_4G224600, PRUPE_4G089700, PRUPE_3G052100, PRUPE_3G299400, PRUPE_5G171300, PRUPE_5G182500, PRUPE_5G220100, PRUPE_3G156800, PRUPE_2G131200, PRUPE_2G324400, PRUPE_3G156500, PRUPE_2G309200, PRUPE_3G212400, PRUPE_1G140000, PRUPE_1G263000, PRUPE_1G467100, PRUPE_1G234200, PRUPE_1G521000, PRUPE_1G544300, PRUPE_1G234400, PRUPE_1G351300, PRUPE_1G307900, PRUPE_1G122300 -> Mixed, incl. Phosphatase complex, and Protein phosphatase 2A homologues, catalytic domain.
PRUPE_8G268200, PRUPE_8G268100, PRUPE_7G073500, PRUPE_6G028400, PRUPE_6G102600, PRUPE_4G043200, PRUPE_3G148000, PRUPE_2G031200, PRUPE_2G206200, PRUPE_2G313000, PRUPE_1G038500, PRUPE_1G414000, PRUPE_1G390900, PRUPE_8G138600, PRUPE_8G169200, PRUPE_7G084700, PRUPE_7G234900, PRUPE_6G006900, PRUPE_8G250300, PRUPE_7G127000, PRUPE_6G225400, PRUPE_8G220600, PRUPE_6G145800, PRUPE_6G350400, PRUPE_5G172000, PRUPE_5G243300, PRUPE_6G048800, PRUPE_4G224600, PRUPE_4G089700, PRUPE_3G052100, PRUPE_3G299400, PRUPE_5G171300, PRUPE_5G182500, PRUPE_5G220100, PRUPE_2G131200, PRUPE_2G324400, PRUPE_2G309200, PRUPE_3G212400, PRUPE_1G140000, PRUPE_1G263000, PRUPE_1G467100, PRUPE_1G234200, PRUPE_1G521000, PRUPE_1G544300, PRUPE_1G234400, PRUPE_1G351300, PRUPE_1G307900, PRUPE_1G122300 -> Phosphatase complex, and Protein phosphatase 2A homologues, catalytic domain.
PRUPE_8G268200, PRUPE_8G268100, PRUPE_7G073500, PRUPE_6G028400, PRUPE_6G102600, PRUPE_3G148000, PRUPE_2G206200, PRUPE_1G038500, PRUPE_1G414000, PRUPE_8G138600, PRUPE_8G169200, PRUPE_7G084700, PRUPE_7G234900, PRUPE_6G006900, PRUPE_8G250300, PRUPE_7G127000, PRUPE_6G225400, PRUPE_8G220600, PRUPE_6G145800, PRUPE_6G350400, PRUPE_5G243300, PRUPE_6G048800, PRUPE_4G224600, PRUPE_4G089700, PRUPE_3G052100, PRUPE_3G299400, PRUPE_5G171300, PRUPE_5G182500, PRUPE_5G220100, PRUPE_2G131200, PRUPE_2G324400, PRUPE_2G309200, PRUPE_3G212400, PRUPE_1G140000, PRUPE_1G263000, PRUPE_1G467100, PRUPE_1G234200, PRUPE_1G521000, PRUPE_1G544300, PRUPE_1G234400, PRUPE_1G351300, PRUPE_1G307900, PRUPE_1G122300 -> Phosphatase complex, and Cyclin A/B1/B2 associated events during G2/M transition
PRUPE_8G268200, PRUPE_8G268100, PRUPE_6G028400, PRUPE_6G102600, PRUPE_3G148000, PRUPE_2G206200, PRUPE_1G038500, PRUPE_1G414000, PRUPE_8G169200, PRUPE_7G084700, PRUPE_7G234900, PRUPE_6G006900, PRUPE_8G250300, PRUPE_7G127000, PRUPE_8G220600, PRUPE_6G350400, PRUPE_6G048800, PRUPE_4G224600, PRUPE_4G089700, PRUPE_3G052100, PRUPE_3G299400, PRUPE_5G171300, PRUPE_5G182500, PRUPE_5G220100, PRUPE_2G131200, PRUPE_2G324400, PRUPE_2G309200, PRUPE_3G212400, PRUPE_1G263000, PRUPE_1G467100, PRUPE_1G234200, PRUPE_1G521000, PRUPE_1G544300, PRUPE_1G234400, PRUPE_1G351300, PRUPE_1G307900, PRUPE_1G122300 -> Magnesium-dependent protein serine/threonine phosphatase complex, and Serine/Threonine protein phosphatase PP2A-like
PRUPE_8G268200, PRUPE_6G028400, PRUPE_3G148000, PRUPE_2G206200, PRUPE_1G414000, PRUPE_8G169200, PRUPE_7G084700, PRUPE_7G234900, PRUPE_6G006900, PRUPE_8G250300, PRUPE_7G127000, PRUPE_8G220600, PRUPE_6G350400, PRUPE_4G224600, PRUPE_3G052100, PRUPE_5G171300, PRUPE_5G182500, PRUPE_5G220100, PRUPE_2G131200, PRUPE_2G324400, PRUPE_2G309200, PRUPE_1G263000, PRUPE_1G467100, PRUPE_1G234200, PRUPE_1G521000, PRUPE_1G544300, PRUPE_1G234400, PRUPE_1G307900, PRUPE_1G122300 -> Magnesium-dependent protein serine/threonine phosphatase complex, and ERK/MAPK targets
PRUPE_8G268200, PRUPE_6G028400, PRUPE_3G148000, PRUPE_2G206200, PRUPE_1G414000, PRUPE_7G084700, PRUPE_6G006900, PRUPE_8G250300, PRUPE_8G220600, PRUPE_6G350400, PRUPE_4G224600, PRUPE_3G052100, PRUPE_5G171300, PRUPE_5G182500, PRUPE_5G220100, PRUPE_2G131200, PRUPE_2G324400, PRUPE_2G309200, PRUPE_1G263000, PRUPE_1G521000, PRUPE_1G544300, PRUPE_1G234400, PRUPE_1G307900, PRUPE_1G122300 -> Cyclin A/B1/B2 associated events during G2/M transition, and Protein phosphatase 4 complex
PRUPE_1G414000, PRUPE_7G084700, PRUPE_6G006900, PRUPE_8G220600, PRUPE_6G350400, PRUPE_4G224600, PRUPE_3G052100, PRUPE_5G171300, PRUPE_5G182500, PRUPE_5G220100, PRUPE_2G131200, PRUPE_2G324400, PRUPE_2G309200, PRUPE_1G263000, PRUPE_1G521000, PRUPE_1G544300, PRUPE_1G307900, PRUPE_1G122300 -> Cyclin A/B1/B2 associated events during G2/M transition, and Protein phosphatase 4 complex
PRUPE_1G414000, PRUPE_6G006900, PRUPE_8G220600, PRUPE_6G350400, PRUPE_3G052100, PRUPE_5G171300, PRUPE_5G220100, PRUPE_1G263000, PRUPE_1G544300, PRUPE_1G307900 -> Cyclin A/B1/B2 associated events during G2/M transition
PRUPE_1G414000, PRUPE_8G220600, PRUPE_5G171300, PRUPE_5G220100, PRUPE_1G263000 -> Protein phosphatase 2A regulatory subunit PR55, and PP2A regulatory subunit B, EF-hand domain
PRUPE_6G006900, PRUPE_6G350400, PRUPE_3G052100, PRUPE_1G544300, PRUPE_1G307900 -> Cyclin A/B1/B2 associated events during G2/M transition
PRUPE_7G084700, PRUPE_4G224600, PRUPE_2G324400, PRUPE_2G309200, PRUPE_1G521000, PRUPE_1G122300 -> Protein phosphatase 4 complex, and Serine/Threonine protein phosphatase PP2A-like
PRUPE_8G095900, PRUPE_1G124200, eh3, PRUPE_7G155500, PRUPE_3G156800 -> Biosynthesis of maresins, and Arachidonate production from DAG
PRUPE_8G016400, PRUPE_4G241300, PRUPE_4G268700, PRUPE_4G273200, EIF6, PRUPE_7G129700, PRUPE_6G119600, PRUPE_6G280500, PRUPE_3G217700, PRUPE_5G045700, PRUPE_5G046000, PRUPE_2G020500, PRUPE_4G217800, PRUPE_2G259600, PRUPE_1G535500 -> Mixed, incl. NMD3 family , and NOG, C-terminal
PRUPE_8G016400, PRUPE_4G241300, PRUPE_4G273200, EIF6, PRUPE_7G129700, PRUPE_6G119600, PRUPE_6G280500, PRUPE_3G217700, PRUPE_4G217800, PRUPE_1G535500 -> Mixed, incl. NMD3 family , and Mature ribosome assembly
PRUPE_1G403000, PRUPE_1G566300, PRUPE_1G546000, PRUPE_7G072500, PRUPE_1G370200 -> Phosphatidic acid biosynthetic process, and Glycerolipid catabolic process
PRUPE_4G273200, PRUPE_7G129700, PRUPE_6G119600, PRUPE_4G217800, PRUPE_1G535500 -> NMD3 family , and Metallochaperone-like domain
PRUPE_7G199600, PRUPE_7G199500, PRUPE_3G239300, PRUPE_2G015800, PRUPE_1G353100 -> Rhomboid family, and PGG domain
PRUPE_7G182300, PRUPE_7G203800, PRUPE_7G269500, PRUPE_6G087100, PRUPE_6G247000, PRUPE_5G019900, PRUPE_5G237000, PRUPE_4G144600, PRUPE_4G145300, PRUPE_4G144800, PRUPE_4G144900, PRUPE_4G144700, PRUPE_4G203800, PRUPE_4G203400, PRUPE_4G203500, PRUPE_4G211100, PRUPE_4G144500, PRUPE_4G203100, PRUPE_3G062200, PRUPE_3G061900, PRUPE_3G135700, PRUPE_3G153800, PRUPE_3G155300, PRUPE_3G154700, PRUPE_3G154000, PRUPE_3G154200, PRUPE_3G132600, PRUPE_3G142400, PRUPE_2G254900, PRUPE_1G097200, PRUPE_1G232000, PRUPE_1G233900, PRUPE_8G078000, PRUPE_8G140300, PRUPE_8G184200, PRUPE_8G249900, PRUPE_6G253500, PRUPE_7G175600, PRUPE_6G079100, PRUPE_4G267400, PRUPE_4G204100, PRUPE_4G145100, PRUPE_5G018400, PRUPE_4G202800, PRUPE_6G246900, PRUPE_3G302900, PRUPE_4G202900, PRUPE_2G314100, PRUPE_2G225600, PRUPE_4G202700, PRUPE_4G203600, PRUPE_3G062400, PRUPE_3G300800, PRUPE_3G164900, PRUPE_2G291800, PRUPE_3G065300, PRUPE_1G040200 -> ANK repeat
PRUPE_7G182300, PRUPE_7G203800, PRUPE_7G269500, PRUPE_6G087100, PRUPE_6G247000, PRUPE_5G019900, PRUPE_5G237000, PRUPE_4G144600, PRUPE_4G145300, PRUPE_4G144800, PRUPE_4G144900, PRUPE_4G144700, PRUPE_4G203800, PRUPE_4G203500, PRUPE_4G211100, PRUPE_4G144500, PRUPE_4G203100, PRUPE_3G062200, PRUPE_3G061900, PRUPE_3G135700, PRUPE_3G153800, PRUPE_3G155300, PRUPE_3G154700, PRUPE_3G154000, PRUPE_3G154200, PRUPE_3G132600, PRUPE_3G142400, PRUPE_2G254900, PRUPE_1G097200, PRUPE_1G232000, PRUPE_1G233900, PRUPE_8G078000, PRUPE_8G184200, PRUPE_8G249900, PRUPE_6G253500, PRUPE_7G175600, PRUPE_4G267400, PRUPE_4G145100, PRUPE_5G018400, PRUPE_4G202800, PRUPE_6G246900, PRUPE_3G302900, PRUPE_4G202900, PRUPE_2G314100, PRUPE_2G225600, PRUPE_4G203600, PRUPE_3G062400, PRUPE_3G300800, PRUPE_3G164900, PRUPE_2G291800, PRUPE_3G065300, PRUPE_1G040200 -> ANK repeat
PRUPE_7G182300, PRUPE_7G203800, PRUPE_7G269500, PRUPE_6G087100, PRUPE_6G247000, PRUPE_5G019900, PRUPE_5G237000, PRUPE_4G144600, PRUPE_4G145300, PRUPE_4G144800, PRUPE_4G144900, PRUPE_4G144700, PRUPE_4G203800, PRUPE_4G211100, PRUPE_3G062200, PRUPE_3G061900, PRUPE_3G135700, PRUPE_3G153800, PRUPE_3G155300, PRUPE_3G154700, PRUPE_3G154000, PRUPE_3G154200, PRUPE_3G132600, PRUPE_3G142400, PRUPE_2G254900, PRUPE_1G097200, PRUPE_1G232000, PRUPE_1G233900, PRUPE_8G078000, PRUPE_8G184200, PRUPE_8G249900, PRUPE_6G253500, PRUPE_7G175600, PRUPE_4G267400, PRUPE_4G145100, PRUPE_5G018400, PRUPE_4G202800, PRUPE_6G246900, PRUPE_3G302900, PRUPE_4G202900, PRUPE_2G314100, PRUPE_2G225600, PRUPE_3G062400, PRUPE_3G300800, PRUPE_3G164900, PRUPE_2G291800, PRUPE_1G040200 -> ANK repeat
PRUPE_7G182300, PRUPE_7G203800, PRUPE_7G269500, PRUPE_6G087100, PRUPE_6G247000, PRUPE_5G019900, PRUPE_5G237000, PRUPE_4G145300, PRUPE_4G144800, PRUPE_4G144900, PRUPE_4G144700, PRUPE_4G203800, PRUPE_4G211100, PRUPE_3G062200, PRUPE_3G135700, PRUPE_3G155300, PRUPE_3G154700, PRUPE_3G154000, PRUPE_3G154200, PRUPE_3G132600, PRUPE_3G142400, PRUPE_2G254900, PRUPE_1G097200, PRUPE_1G232000, PRUPE_1G233900, PRUPE_8G078000, PRUPE_8G184200, PRUPE_6G253500, PRUPE_7G175600, PRUPE_4G267400, PRUPE_4G145100, PRUPE_5G018400, PRUPE_4G202800, PRUPE_6G246900, PRUPE_3G302900, PRUPE_2G314100, PRUPE_2G225600, PRUPE_3G062400, PRUPE_3G300800, PRUPE_3G164900, PRUPE_2G291800, PRUPE_1G040200 -> ANK repeat
PRUPE_7G182300, PRUPE_7G203800, PRUPE_7G269500, PRUPE_6G087100, PRUPE_6G247000, PRUPE_5G019900, PRUPE_5G237000, PRUPE_4G144800, PRUPE_4G144900, PRUPE_4G144700, PRUPE_3G062200, PRUPE_3G135700, PRUPE_3G155300, PRUPE_3G154700, PRUPE_3G154000, PRUPE_3G154200, PRUPE_3G132600, PRUPE_3G142400, PRUPE_2G254900, PRUPE_1G097200, PRUPE_1G232000, PRUPE_8G078000, PRUPE_8G184200, PRUPE_6G253500, PRUPE_7G175600, PRUPE_4G267400, PRUPE_4G145100, PRUPE_5G018400, PRUPE_4G202800, PRUPE_6G246900, PRUPE_3G302900, PRUPE_2G314100, PRUPE_2G225600, PRUPE_3G062400, PRUPE_3G300800, PRUPE_2G291800, PRUPE_1G040200 -> ANK repeat
PRUPE_7G203800, PRUPE_6G087100, PRUPE_6G247000, PRUPE_5G019900, PRUPE_5G237000, PRUPE_4G144900, PRUPE_4G144700, PRUPE_3G062200, PRUPE_3G135700, PRUPE_3G155300, PRUPE_3G154700, PRUPE_3G154000, PRUPE_3G154200, PRUPE_3G132600, PRUPE_3G142400, PRUPE_2G254900, PRUPE_1G097200, PRUPE_1G232000, PRUPE_8G184200, PRUPE_6G253500, PRUPE_7G175600, PRUPE_4G267400, PRUPE_4G145100, PRUPE_5G018400, PRUPE_4G202800, PRUPE_6G246900, PRUPE_3G302900, PRUPE_2G314100, PRUPE_2G225600, PRUPE_3G300800, PRUPE_2G291800, PRUPE_1G040200 -> ANK repeat
PRUPE_7G203800, PRUPE_6G087100, PRUPE_6G247000, PRUPE_5G237000, PRUPE_4G144900, PRUPE_4G144700, PRUPE_3G155300, PRUPE_3G154700, PRUPE_3G154000, PRUPE_3G132600, PRUPE_3G142400, PRUPE_2G254900, PRUPE_1G097200, PRUPE_1G232000, PRUPE_8G184200, PRUPE_6G253500, PRUPE_7G175600, PRUPE_5G018400, PRUPE_3G302900, PRUPE_2G314100, PRUPE_2G225600, PRUPE_3G300800, PRUPE_2G291800, PRUPE_1G040200 -> ANK repeat
PRUPE_7G203800, PRUPE_6G247000, PRUPE_3G154700, PRUPE_3G154000, PRUPE_3G132600, PRUPE_3G142400, PRUPE_1G097200, PRUPE_8G184200, PRUPE_7G175600, PRUPE_5G018400, PRUPE_3G302900, PRUPE_2G314100, PRUPE_2G291800, PRUPE_1G040200 -> ANK repeat
